RNA polymerase - Francisella persica
KEGG pathway fper03020
Organism: Francisella persica (Prokaryotes > Bacteria > other Gammaproteobacteria > Francisella)
Projected from a reference pathway through KEGG orthologs, so not all of it need apply to this organism.
Class: Genetic Information Processing > Transcription

## Genes
* rpoB (ACH24_00230): DNA-directed RNA polymerase subunit beta [K03043; EC 2.7.7.6]
* ACH24_00235: DNA-directed RNA polymerase subunit beta' [K03046; EC 2.7.7.6]
* ACH24_00955: DNA-directed RNA polymerase subunit alpha [K03040; EC 2.7.7.6]
* ACH24_05210: DNA-directed RNA polymerase subunit alpha [K03040; EC 2.7.7.6]
* ACH24_01930: DNA-directed RNA polymerase subunit omega [K03060; EC 2.7.7.6]
